Urea cycle in Natronorubrum bangense JCM 10635

Class: Nitrogen metabolism. Proteins placed by automatic annotation (unreviewed entries).

Sub-pathway: L-ornithine and urea from L-arginine
Step 1 of 1: arginase (EC 3.5.3.1). Genes: C494_18371 (L9W5N1)
  L-arginine + H2O = urea + L-ornithine [RHEA:20569]
